Tetrahydrofolate biosynthesis in Bifidobacterium anseris

Class: Cofactor biosynthesis. Proteins placed by automatic annotation (unreviewed entries).

Other members. Genes: CGZ88_1524 (A0A2N5IYK1)
